Organism: Anthoceros agrestis
Source: MapMan bin assignment (PLAZA 5.0)

Genes assigned to this bin (3):
- AagrBONN_evm.TU.Sc2ySwM_344.5574
- AagrBONN_evm.TU.Sc2ySwM_344.2981
- AagrBONN_evm.TU.Sc2ySwM_228.3598

MapMan bin: Amino acid metabolism > biosynthesis > serine family > cysteine > serine O-acetyltransferase (SAT)
Identifier: 4.1.4.2.1
Parent bin: Amino acid metabolism > biosynthesis > serine family > cysteine
